superpathway of polyamine biosynthesis II

Organism: Yersinia pestis CO92
Source: YPES214092Cyc 21.5 (computationally predicted pathway/genome database)

Identifier: POLYAMINSYN3-PWY
Synonyms: polyamn
Pathway class: Amines and Polyamines Biosynthesis
Sub-pathways: spermidine biosynthesis I; putrescine biosynthesis III; putrescine biosynthesis II
Evidence: computational

Reaction steps:
[putrescine biosynthesis II]
1. H+ + L-arginine => CO2 + agmatine (EC 4.1.1.19; ARGDECARBOX-RXN)
   enzyme: arginine decarboxylase, encoded by speA (YPO0929)
2. H2O + agmatine => ammonium + N-carbamoylputrescine (EC 3.5.3.12; AGMATINE-DEIMINASE-RXN)
   enzyme: agmatine deiminase, encoded by YPO0939
3. 2 H+ + N-carbamoylputrescine + H2O => putrescine + CO2 + ammonium (EC 3.5.1.53; N-CARBAMOYLPUTRESCINE-AMIDASE-RXN)
   no enzyme is linked to this step in the database
[putrescine biosynthesis III]
4. H+ + L-ornithine => CO2 + putrescine (EC 4.1.1.17; ORNDECARBOX-RXN)
   enzyme: ornithine decarboxylase, encoded by speC (YPO0960)
[spermidine biosynthesis I]
5. S-adenosyl-L-methionine + H+ => CO2 + S-adenosyl 3-(methylthio)propylamine (EC 4.1.1.50; SAMDECARB-RXN)
   enzyme: S-adenosylmethionine decarboxylase, encoded by speD (YPO3412)
6. putrescine + S-adenosyl 3-(methylthio)propylamine => H+ + spermidine + S-methyl-5'-thioadenosine (EC 2.5.1.16; SPERMIDINESYN-RXN)
   enzyme: spermidine synthase, encoded by speE (YPO3411)
7. spermidine + S-adenosyl 3-(methylthio)propylamine => H+ + spermine + S-methyl-5'-thioadenosine (EC 2.5.1.22; SPERMINE-SYNTHASE-RXN)
   no enzyme is linked to this step in the database

Genes (5): speA, aguA, speF, speD, speE
